AMP biosynthesis via salvage pathway in Actinomadura physcomitrii

Class: Purine metabolism. Proteins placed by automatic annotation (unreviewed entries).

Sub-pathway: AMP from ADP
Step 1 of 1: adenylate kinase (EC 2.7.4.3). Genes: adk (F8568_019695, A0A6I4M8S7), adk (F8568_045775, A0A6I4MNX5)
  AMP + ATP = 2 ADP [RHEA:12973]

Sub-pathway: AMP from adenine
Step 1 of 1: adenine phosphoribosyltransferase (EC 2.4.2.7). Genes: apt (F8568_040090, A0A6I4MP12)
  AMP + diphosphate = 5-phospho-alpha-D-ribose 1-diphosphate + adenine [RHEA:16609]
